divinyl ether biosynthesis I

Organism: Zea mays Ky21
Source: MaizeGDB_E2P2_Ky21 E2P2 pathway table (computationally predicted pathway/genome database)

Identifier: PWY-5406
Synonyms: divinyl ether biosynthesis I,9-lipoxygenase and divinyl ether synthase pathway,9-LOX and DES pathway; colneleate biosynthesis; colnelenate biosynthesis
Pathway class: Divinyl Ether Biosynthesis; Metabolic Clusters
Expected taxonomic range: Viridiplantae
Expected taxonomic range: Viridiplantae
References: PMID 11060314, 17085514, 11696374

Summary (from the reference record of this pathway):
Colneleic acid and colnelenic acid are divinyl ethers derived from linoleic acid and linolenic acid by the concerted activities of 9-lipoxygenase (9-LOX) and 9-divinyl ether synthase (9-DES). The divinyl ethers act in vitro as antimicrobials. 9-DES activity has only been reported in a few solanaceae species including tomato, potato and tobacco. The potato and tobacco 9-LOX and 9-DES gene expressions are strongly induced by oomycete pathogens (reviewed in[PMID 17085514]).

Reaction steps:
1. linoleate + dioxygen => (9S)-HPODE (EC 1.13.11.58; RXN-8495)
   enzyme: linoleate 9S-lipoxygenase, encoded by Zm00031ab056280, Zm00031ab056290, Zm00031ab056320, Zm00031ab056330, Zm00031ab070320, Zm00031ab139040, Zm00031ab150130, Zm00031ab150180, Zm00031ab225640
2. (9S)-HPODE => colneleate + H2O (EC 4.2.1.121; RXN-8496)
   no enzyme is linked to this step in the database
3. α-linolenate + dioxygen => 9(S)-HPOTE (EC 1.13.11; RXN-8497)
   no enzyme is linked to this step in the database
4. 9(S)-HPOTE => colnelenate + H2O (EC 4.2.1.121; RXN-8498)
   no enzyme is linked to this step in the database

Genes (9): Zm00031ab056280, Zm00031ab056290, Zm00031ab056320, Zm00031ab056330, Zm00031ab070320, Zm00031ab139040, Zm00031ab150130, Zm00031ab150180, Zm00031ab225640
